Organism: Zea mays CML103
Source: MaizeGDB_E2P2_CML103 E2P2 pathway table (computationally predicted pathway/genome database)

Reaction steps:
1. β-D-fructofuranose 1,6-bisphosphate + H2O => β-D-fructofuranose 6-phosphate + phosphate (EC 3.1.3.11; location: periplasm (sensu Gram-negative Bacteria), cytosol)
   enzyme: fructose-bisphosphatase, encoded by Zm00021ab012020, Zm00021ab148080, Zm00021ab355050, Zm00021ab395890
   follows step 2
2. ATP + β-D-fructofuranose 6-phosphate => H+ + ADP + β-D-fructofuranose 1,6-bisphosphate (EC 2.7.1.11)
   enzyme: 6-phosphofructokinase, encoded by Zm00021ab005390, Zm00021ab041250, Zm00021ab048950, Zm00021ab099870, Zm00021ab121710, Zm00021ab127740, Zm00021ab155490, Zm00021ab176410, Zm00021ab275190, Zm00021ab288740, Zm00021ab298090, Zm00021ab321900, Zm00021ab339910, Zm00021ab343420, Zm00021ab356770, Zm00021ab383200, Zm00021ab432580
3. β-D-fructofuranose 1,6-bisphosphate <=> glycerone phosphate + D-glyceraldehyde 3-phosphate (EC 4.1.2.13)
   enzyme: fructose-bisphosphate aldolase, encoded by Zm00021ab042920, Zm00021ab127030, Zm00021ab145280, Zm00021ab160740, Zm00021ab203600, Zm00021ab244150, Zm00021ab340440, Zm00021ab371510, Zm00021ab392910, Zm00021ab415700, Zm00021ab439010
4. glycerone phosphate <=> D-glyceraldehyde 3-phosphate (EC 5.3.1.1)
   enzyme: triose-phosphate isomerase, encoded by Zm00021ab018130, Zm00021ab038550, Zm00021ab104120, Zm00021ab125140, Zm00021ab324750, Zm00021ab325410, Zm00021ab341750, Zm00021ab348560, Zm00021ab352250, Zm00021ab373830
5. D-glyceraldehyde 3-phosphate + phosphate + NAD+ <=> H+ + 3-phospho-D-glyceroyl phosphate + NADH (EC 1.2.1.12)
   enzyme: glyceraldehyde-3-phosphate dehydrogenase (phosphorylating), encoded by Zm00021ab081190, Zm00021ab110610, Zm00021ab119890, Zm00021ab130970, Zm00021ab137340, Zm00021ab175620, Zm00021ab179880, Zm00021ab185380, Zm00021ab186270, Zm00021ab210150, Zm00021ab210230, Zm00021ab236020, Zm00021ab249680, Zm00021ab265520, Zm00021ab400070, Zm00021ab432140, Zm00021ab432210
   follows step 3
6. 3-phospho-D-glyceroyl phosphate + ADP <=> 3-phospho-D-glycerate + ATP (EC 2.7.2.3)
   enzyme: phosphoglycerate kinase, encoded by Zm00021ab047610, Zm00021ab152050, Zm00021ab235920, Zm00021ab296260, Zm00021ab359220
7. 3-phospho-D-glycerate <=> 2-phospho-D-glycerate (EC 5.4.2.11)
   enzyme: phosphoglycerate mutase (2,3-diphosphoglycerate-dependent), encoded by Zm00021ab088640, Zm00021ab127650, Zm00021ab172450, Zm00021ab196680, Zm00021ab438650
8. 3-phospho-D-glycerate <=> 2-phospho-D-glycerate (EC 5.4.2.12)
   enzyme: phosphoglycerate mutase (2,3-diphosphoglycerate-independent), encoded by Zm00021ab015730, Zm00021ab031020, Zm00021ab036480, Zm00021ab073910, Zm00021ab124290, Zm00021ab138650, Zm00021ab151090, Zm00021ab235760, Zm00021ab374940, Zm00021ab418230
   follows step 6
9. 2-phospho-D-glycerate <=> phosphoenolpyruvate + H2O (EC 4.2.1.11)
   enzyme: phosphopyruvate hydratase, encoded by Zm00021ab000310, Zm00021ab011970, Zm00021ab026900, Zm00021ab242950, Zm00021ab267500, Zm00021ab274290, Zm00021ab283280, Zm00021ab283290, Zm00021ab316600, Zm00021ab384210, Zm00021ab404280, Zm00021ab441340
   follows step 7
10. H+ + phosphoenolpyruvate + ADP => pyruvate + ATP (EC 2.7.1.40)
   enzyme: pyruvate kinase, encoded by Zm00021ab024200, Zm00021ab052670, Zm00021ab061190, Zm00021ab066450, Zm00021ab092460, Zm00021ab129920, Zm00021ab159740, Zm00021ab170370, Zm00021ab199420, Zm00021ab306020, Zm00021ab396750, Zm00021ab413720, Zm00021ab441610
   follows step 11
11. H2O + pyruvate + ATP <=> 2 H+ + phosphate + phosphoenolpyruvate + AMP (EC 2.7.9.2)
   no enzyme is linked to this step in the database

Genes (104): Zm00021ab012020, Zm00021ab148080, Zm00021ab355050, Zm00021ab395890, Zm00021ab005390, Zm00021ab041250, Zm00021ab048950, Zm00021ab099870, Zm00021ab121710, Zm00021ab127740, Zm00021ab155490, Zm00021ab176410, Zm00021ab275190, Zm00021ab288740, Zm00021ab298090, Zm00021ab321900, Zm00021ab339910, Zm00021ab343420, Zm00021ab356770, Zm00021ab383200, Zm00021ab432580, Zm00021ab042920, Zm00021ab127030, Zm00021ab145280, Zm00021ab160740, Zm00021ab203600, Zm00021ab244150, Zm00021ab340440, Zm00021ab371510, Zm00021ab392910, Zm00021ab415700, Zm00021ab439010, Zm00021ab018130, Zm00021ab038550, Zm00021ab104120, Zm00021ab125140, Zm00021ab324750, Zm00021ab325410, Zm00021ab341750, Zm00021ab348560, Zm00021ab352250, Zm00021ab373830, Zm00021ab081190, Zm00021ab110610, Zm00021ab119890, Zm00021ab130970, Zm00021ab137340, Zm00021ab175620, Zm00021ab179880, Zm00021ab185380, Zm00021ab186270, Zm00021ab210150, Zm00021ab210230, Zm00021ab236020, Zm00021ab249680, Zm00021ab265520, Zm00021ab400070, Zm00021ab432140, Zm00021ab432210, Zm00021ab047610, Zm00021ab152050, Zm00021ab235920, Zm00021ab296260, Zm00021ab359220, Zm00021ab088640, Zm00021ab127650, Zm00021ab172450, Zm00021ab196680, Zm00021ab438650, Zm00021ab015730, Zm00021ab031020, Zm00021ab036480, Zm00021ab073910, Zm00021ab124290, Zm00021ab138650, Zm00021ab151090, Zm00021ab235760, Zm00021ab374940, Zm00021ab418230, Zm00021ab000310, Zm00021ab011970, Zm00021ab026900, Zm00021ab242950, Zm00021ab267500, Zm00021ab274290, Zm00021ab283280, Zm00021ab283290, Zm00021ab316600, Zm00021ab384210, Zm00021ab404280, Zm00021ab441340, Zm00021ab024200, Zm00021ab052670, Zm00021ab061190, Zm00021ab066450, Zm00021ab092460, Zm00021ab129920, Zm00021ab159740, Zm00021ab170370, Zm00021ab199420, Zm00021ab306020, Zm00021ab396750, Zm00021ab413720, Zm00021ab441610

This is the pathway glycolysis II (from fructose 6-phosphate)

Identifier: PWY-5484
Pathway class: Glycolysis
Linked pathways: β-D-glucose 6-phosphate -> an [HPr protein]-Nπ-phospho-L-histidine [in] + D-glucopyranose [out] => D-glucopyranose 6-phosphate [in] + an [HPr]-L-histidine [in]; pyruvate -> pyruvate decarboxylation to acetyl CoA -> Amino Acid Biosynthesis; β-D-fructofuranose 6-phosphate -> D-allose degradation -> D-mannose degradation -> D-sorbitol degradation II
Evidence in the reference record: experimental

Summary (from the reference record of this pathway):
General Background Glycolysis, which was first studied as a pathway for the utilization of glucose, is one of the components of central metabolism, the other two being the pentose phosphate pathway and the TCA cycle. As such, its functioning is essential under all conditions of growth because it produces six (β-D-glucose-6-phosphate, D-fructose-6-phosphate, dihydroxyacetone phosphate, 3-phospho-D-glycerate, phosphoenolpyruvate, and pyruvate) of the 13 precursor metabolites that are the starting materials for the biosynthesis of building blocks for macromolecules and other needed small molecules. Glycolysis can be found, if at least in part, in all organisms. Glycolysis has evolved to fulfill two essential functions: i) it oxidizes hexoses to generate ATP, reductants and pyruvate, and ii) being an amphibolic pathway (pathway that involves both catabolism and anabolism), it can reversibly produce hexoses from various low-molecular weight molecules. Because various degradation pathways feed into glycolysis at many different points, glycolysis or portions of it run in the forward or reverse direction, depending on the carbon source being utilized, in order to satisfy the cell's need for precursor metabolites and energy. This switching of direction is possible because all but two of the enzymatic reactions comprising glycolysis are reversible, and the conversions catalyzed by the two exceptions are rendered functionally reversible by other enzymes (fructose-1,6-bisphosphatase and phosphoenolpyruvate synthetase) that catalyze different irreversible reactions flowing in the opposite direction. About This Pathway The standard glycolysis pathway (glycolysis I) depicts the sugar input into the pathway as glucose. However, the glycolysis pathway is utilized for the degradation of many different types of sugars. This partial depiction of the glycolysis pathway is used with substrates other than glucose, such as D-allose, L-sorbose, D-mannitol, D-sorbitol, D-mannose and sucrose, which are processed into D-fructose-6-phosphate. D-fructose-6-phosphate enters glycolysis and is processed to the end product pyruvate, which is often fermented further into fermentation products such as ethanol, lactate and acetate.
